Glutathione biosynthesis in Postia placenta MAD-698-R-SB12

Class: Sulfur metabolism. Proteins placed by automatic annotation (unreviewed entries).

Sub-pathway: glutathione from L-cysteine and L-glutamate
Step 1 of 2: glutamate--cysteine ligase (EC 6.3.2.2). Genes: POSPLADRAFT_1133351 (A0A1X6NCL4)
  L-cysteine + L-glutamate + ATP = gamma-L-glutamyl-L-cysteine + ADP + phosphate + H(+) [RHEA:13285]
Step 2 of 2: glutathione synthase (EC 6.3.2.3). Genes: POSPLADRAFT_1157526 (A0A1X6MLV1)
  gamma-L-glutamyl-L-cysteine + glycine + ATP = glutathione + ADP + phosphate + H(+) [RHEA:13557]
